AMP biosynthesis via de novo pathway in Glaciecola punicea ACAM 611

Class: Purine metabolism. Proteins placed by automatic annotation (unreviewed entries).

Sub-pathway: AMP from IMP
Step 1 of 2: adenylosuccinate synthase (EC 6.3.4.4). Genes: purA (GPUN_2707, H5TFE1)
  IMP + L-aspartate + GTP = N(6)-(1,2-dicarboxyethyl)-AMP + GDP + phosphate + 2 H(+) [RHEA:15753]
Step 2 of 2: adenylosuccinate lyase (EC 4.3.2.2). Genes: purB (GPUN_0623, H5T8Y6)
  N(6)-(1,2-dicarboxyethyl)-AMP = fumarate + AMP [RHEA:16853]
  (2S)-2-[5-amino-1-(5-phospho-beta-D-ribosyl)imidazole-4-carboxamido]succinate = 5-amino-1-(5-phospho-beta-D-ribosyl)imidazole-4-carboxamide + fumarate [RHEA:23920]
